Carbohydrate-active enzymes of one genome, by CAZy family (locus or protein name [GenBank protein]).
Glycoside Hydrolases (GH) in 12 proteins; GlycosylTransferases (GT) in 27 proteins; Carbohydrate Esterases (CE) in 1 proteins; Carbohydrate-Binding Modules (CBM) in 4 proteins

GH3 (1): KFF05_10610 (NagZ) (fragment) [UTW50416.1]
GH17+GT2 (1): KFF05_06510 [UTW53008.1]
GH23 (2): KFF05_08860 [UTW53428.1]; KFF05_02140 [UTW52207.1]
GH73 (1): KFF05_16980 [UTW51567.1]
GH102 (1): KFF05_17910 [UTW51739.1]
GH103 (1): KFF05_09305 [UTW53501.1]
GH108 (1): KFF05_16705 [UTW51516.1]
GH191 (1): KFF05_10225 [UTW50347.1]
GHnc (3): KFF05_18190 [UTW51793.1]; KFF05_03105 [UTW52379.1]; KFF05_09300 [UTW53500.1]
GT2 (6): KFF05_10920 [UTW50471.1]; KFF05_17330 [UTW51632.1]; KFF05_01300 [UTW52059.1]; KFF05_03065 [UTW52372.1]; KFF05_13085 [UTW50864.1]; KFF05_17535 [UTW51670.1]
GT4 (10): KFF05_06630 [UTW53031.1]; KFF05_13075 [UTW53709.1]; KFF05_07025 [UTW53613.1]; KFF05_16680 (fragment) [UTW53765.1]; KFF05_17615 [UTW51686.1]; KFF05_17590 [UTW51681.1]; KFF05_13080 (fragment) [UTW50863.1]; KFF05_16185 [UTW51421.1]; KFF05_01310 [UTW52061.1]; KFF05_17555 [UTW51674.1]
GT9 (2): KFF05_16685 [UTW53766.1]; KFF05_13090 [UTW50865.1]
GT19 (1): KFF05_08690 (LpxB) [UTW53395.1]
GT28 (1): KFF05_13420 (MurG) [UTW50924.1]
GT41 (1): KFF05_12375 [UTW50737.1]
GT51 (2): KFF05_05675 [UTW52850.1]; KFF05_00030 [UTW51836.1]
GT119 (2): KFF05_13695 (RodA) [UTW50969.1]; KFF05_13425 [UTW50925.1]
GTnc (1): KFF05_17455 (PseG) [UTW51656.1]
CE11 (1): KFF05_13385 [UTW50917.1]
CBM13 (1): KFF05_04410 [UTW52619.1]
CBM13+CBM13+CBM13+CBM13+CBM13+CBM13 (1): KFF05_09555 [UTW50223.1]
CBM50 (1): KFF05_06135 [UTW52937.1]
CBM50+CBM50 (1): KFF05_10560 [UTW50406.1]

Name of this entry: bacterium SCSIO 12827.